Organism: Nocardioides seonyuensis. Proteins placed by automatic annotation (unreviewed entries).

Sub-pathway: isopentenyl diphosphate from 1-deoxy-D-xylulose 5-phosphate
Step 1 of 6: 1-deoxy-D-xylulose-5-phosphate reductoisomerase (EC 1.1.1.267). Genes: dxr (EXE58_00780, A0A4P7IJ21)
  2-C-methyl-D-erythritol 4-phosphate + NADP(+) = 1-deoxy-D-xylulose 5-phosphate + NADPH + H(+) [RHEA:13717]
Step 3 of 6: 4-(cytidine 5'-diphospho)-2-C-methyl-D-erythritol kinase (EC 2.7.1.148). Genes: ispE (EXE58_11570, A0A4P7IFJ1)
  4-CDP-2-C-methyl-D-erythritol + ATP = 4-CDP-2-C-methyl-D-erythritol 2-phosphate + ADP + H(+) [RHEA:18437]
Step 4 of 6: 2-C-methyl-D-erythritol 2,4-cyclodiphosphate synthase (EC 4.6.1.12). Genes: ispF (EXE58_04610, A0A4P7ICK9)
  4-CDP-2-C-methyl-D-erythritol 2-phosphate = 2-C-methyl-D-erythritol 2,4-cyclic diphosphate + CMP [RHEA:23864]
Step 5 of 6: (E)-4-hydroxy-3-methylbut-2-enyl-diphosphate synthase (flavodoxin) (EC 1.17.7.3). Genes: ispG (EXE58_00770, A0A4P7IAU2)
  (2E)-4-hydroxy-3-methylbut-2-enyl diphosphate + oxidized [flavodoxin] + H2O + 2 H(+) = 2-C-methyl-D-erythritol 2,4-cyclic diphosphate + reduced [flavodoxin] [RHEA:43604]
Step 6 of 6: 4-hydroxy-3-methylbut-2-enyl diphosphate reductase (EC 1.17.7.4). Genes: ispH (EXE58_02875, A0A4P7IBR3)
  isopentenyl diphosphate + 2 oxidized [2Fe-2S]-[ferredoxin] + H2O = (2E)-4-hydroxy-3-methylbut-2-enyl diphosphate + 2 reduced [2Fe-2S]-[ferredoxin] + 2 H(+) [RHEA:24488]
  dimethylallyl diphosphate + 2 oxidized [2Fe-2S]-[ferredoxin] + H2O = (2E)-4-hydroxy-3-methylbut-2-enyl diphosphate + 2 reduced [2Fe-2S]-[ferredoxin] + 2 H(+) [RHEA:24825]

Pathway: isopentenyl diphosphate biosynthesis via DXP pathway (isoprenoid biosynthesis) in Nocardioides seonyuensis.
